TP53 Regulates Metabolic Genes

Organism: Plasmodium falciparum
Source: Reactome R-PFA-5628897

Inferred computationally, by protein orthology, from the curated human pathway; names of forms and residue numbers follow that pathway's proteins.

Parent pathway: Transcriptional Regulation by TP53

References, PMID: 12203114, 16728594, 17540029, 22682249, 15105503, 19439913, 22864287, 19822145, 9926927, 15665293, 19696408, 20378837, 23484829, 18198340, 20399660, 18391940, 18344994, 24366874, 10716435, 16839880, 11545734, 13298683, 15059920, 12453409, 11959846, 17486094, 17409411, 18692468

Steps in order:

(1) GPI dimer isomerizes Fru(6)P to G6P
Inputs: Fru(6)P
Outputs: G6P
Location: cytosol
Enzyme or catalyst: GPI dimer, glucose-6-phosphate isomerase activity (active unit: Q8ILA4) (EC 5.3.1.9)
Where:
  Fru(6)P = beta-D-fructofuranose 6-phosphate(2-)
  G6P = alpha-D-glucose 6-phosphate(2-)
  GPI dimer = complex of 2 Q8ILA4
References, PMID: 7989588, 13538944
Leads to: step 2
Leads on, in another pathway, to: PGM2L1:Mg2+ phosphorylates G6P to G1,6BP (in Glycolysis)

(2) G6PD multimers dehydrogenate G6P
Inputs: NADP+ + G6P
Outputs: H+ + 6-Phospho-D-glucono-1,5-lactone + NADPH
Location: cytosol
Enzyme or catalyst: G6PD dimer and tetramer, glucose-6-phosphate dehydrogenase activity (EC 1.1.1.49)
Where:
  6-Phospho-D-glucono-1,5-lactone = 6-O-phosphonato-D-glucono-1,5-lactone(2-)
  G6PD dimer and tetramer = any of G6PD dimer, G6PD tetramer
  G6PD dimer = complex of 2 NADP+, 2 G6PD (GluPho)
  G6PD tetramer = complex of 4 NADP+, 4 G6PD (GluPho)
References, PMID: 5666113, 24066844, 10745013
Follows, from another pathway: HK1,2,3,GCK,HKDC1 phosphorylate Glc to form G6P (in Glycolysis)

Participating genes (2): GluPho, Q8ILA4